7-cyano-7-deazaguanine biosynthesis in Niastella vici

Class: Purine metabolism. Proteins placed by automatic annotation (unreviewed entries).

Member: 6-carboxytetrahydropterin synthase (EC 4.1.2.50). Genes: A3860_31560 (A0A1V9FT52), A3860_29540 (A0A1V9FUV1), A3860_29545 (A0A1V9FUW1)
  7,8-dihydroneopterin 3'-triphosphate + H2O = 6-carboxy-5,6,7,8-tetrahydropterin + triphosphate + acetaldehyde + 2 H(+) [RHEA:27966]
Member: 7-carboxy-7-deazaguanine synthase (EC 4.3.99.3). Genes: queE (A3860_24485, A0A1V9FYQ6)
  6-carboxy-5,6,7,8-tetrahydropterin + H(+) = 7-carboxy-7-carbaguanine + NH4(+) [RHEA:27974]
